Organism: Homo sapiens

Components:
1. C2 (Complement C2, UniProt P06681)
2. CD55 (Complement decay-accelerating factor, UniProt P08174)

hu.MAP: huMAP3_03941.1
Evidence: machine learning method evidence used in automatic assertion (ECO:0008004)

Complex: Predicted complex C2-CD55
Complex Portal accession: CPX-15747